Gut microbiome atlas model msp_0130: Galactose metabolism
Organism: Candidatus Gastranaerophilales bacterium x14 (metagenomic species pangenome msp_0130)
8 reactions.
The model file names no subsystems; reactions are grouped by the subsystem or pathway that their identifiers have in BiGG, VMH, KEGG or MetaCyc, so a group may be only a fragment of its pathway.

- UDP-glucose <-> UDP-galactose in the cytosol. UDPglucose 4-epimerase (EC 5.1.3.2), no gene assigned.
- UDP-galactose <-> UDP-D-galacto-1,4-furanose in the cytosol. UDP-D-galactopyranose furanomutase (EC 5.4.99.9), no gene assigned.
- H2O + Sucrose -> D-Glucose + D-Fructose in the cytosol. alpha-D-Glucoside glucohydrolase (EC 3.2.1.20, 3.2.1.26, 3.2.1.48), no gene assigned.
- H2O + Melitose -> D-Fructose + Melibiose in the cytosol. Raffinose fructohydrolase (EC 3.2.1.26), no gene assigned.
- ATP + D-Tagatose 6-phosphate -> ADP + D-Tagatose 1,6-biphosphate in the cytosol. ATP:D-tagatose-6-phosphate 1-phosphotransferase (EC 2.7.1.11, 2.7.1.144, 2.7.1.145, 2.7.1.56), no gene assigned.
- H2O + Stachyose -> D-Fructose + Manninotriose in the cytosol. Stachyose fructohydrolase (EC 3.2.1.26), no gene assigned.
- NADH + H+ + Galactose <-> NAD + Dulcose in the cytosol. D-Galactose:NAD+ 1-oxidoreductase (EC 1.1.1.21), no gene assigned.
- NADPH + H+ + Galactose <-> NADP + Dulcose in the cytosol. D-Galactose:NADP+ 1-oxidoreductase (EC 1.1.1.21), no gene assigned.